Lysine biosynthesis in Rivularia PCC 7116

Genome GCF_000316665.1 (Cyanobacteriota); 11 of 12 orthologous groups present.

- MetL1, Aspartate kinase (COG0527; EC 2.7.2.4): RIV7116_RS13195 (WP_015118799.1, 605 aa)
- Asd, Aspartate-semialdehyde dehydrogenase (COG0136; EC 1.2.1.11): RIV7116_RS03100 (WP_015116810.1, 344 aa)
- DapA, 4-hydroxy-tetrahydrodipicolinate synthase (COG0329; EC 4.3.3.7): RIV7116_RS03095 (WP_044291445.1, 296 aa)
- DapB, 4-hydroxy-tetrahydrodipicolinate reductase (COG0289; EC 1.17.1.8): RIV7116_RS32510 (WP_015122599.1, 276 aa)
- AbgB, N-acetyldiaminopimelate deacetylase (COG1473; EC 3.5.1.47): RIV7116_RS27070 (WP_015121518.1, 407 aa), RIV7116_RS31690 (WP_015122433.1, 408 aa)
- DapF, Diaminopimelate epimerase (COG0253; EC 5.1.1.7): RIV7116_RS22130 (WP_015120551.1, 279 aa), RIV7116_RS27760 (WP_015121652.1, 279 aa)
- LysA, Diaminopimelate decarboxylase (COG0019; EC 4.1.1.20): RIV7116_RS04125 (WP_015117006.1, 472 aa), RIV7116_RS07350 (WP_015117655.1, 401 aa)
- ARO8, 2-aminoadipate aminotransferase (COG1167; EC 2.6.1.39): RIV7116_RS02540 (WP_015116697.1, 488 aa), RIV7116_RS28265 (WP_015121752.1, 503 aa)
- LysX, LysW-2-aminoadipate ligase (COG0189; EC 6.3.2.43): RIV7116_RS02055 (WP_015116603.1, 313 aa), RIV7116_RS04700 (WP_015117121.1, 325 aa), RIV7116_RS16730 (WP_015119480.1, 326 aa), RIV7116_RS16735 (WP_015119481.1, 341 aa), RIV7116_RS27655 (WP_015121632.1, 301 aa)
- Lys2b, 2-aminoadipate reductase (COG3320; EC 1.2.1.31): RIV7116_RS10595 (WP_015118293.1, 503 aa), RIV7116_RS29835 (WP_015122071.1, 1921 aa)
- Saccharopine reductase, EC 1.5.1.10 (COG1748): RIV7116_RS10315 (WP_015118243.1, 363 aa)
Not found in this genome: DapD (COG2171)
